D-galacturonate degradation III in Paragemmobacter aquarius
Subsystem of Gemmobacter-aquarius (paromita98/RECONSTRUCTION-OF-GENOME-SCALE-METABOLIC-MODEL), a genome-scale metabolic model of Paragemmobacter aquarius. It holds 4 reactions.

reaction | equation | compartment | EC | gene rule | PMID
D-galacturonate:NAD+ 1-oxidoreductase | H2O + NAD + D-Galacturonate ⇌ 2 H+ + NADH + D-Mucic acid | cytosol | 1.1.1.203, 1.2.1.35 | - | -
D-galacturonate:NAD+ 1-oxidoreductase | H2O + NAD + galacturonate ⇌ 2 H+ + NADH + D-Mucic acid | cytosol | 1.1.1.203, 1.2.1.35 | - | -
D-glucuronate:NAD+ 1-oxidoreductase | H2O + NAD + Glucuronate ⇌ 2 H+ + NADH + Glucarate | cytosol | 1.1.1.203, 1.2.1.35 | - | -
D-glucuronate:NAD+ 1-oxidoreductase | H2O + NAD + beta-D-Glucuronic acid ⇌ 2 H+ + NADH + Glucarate | cytosol | 1.1.1.203, 1.2.1.35 | - | -